AMP biosynthesis via salvage pathway in Conchiformibius steedae

Class: Purine metabolism. Proteins placed by automatic annotation (unreviewed entries).

Sub-pathway: AMP from ADP
Step 1 of 1: adenylate kinase (EC 2.7.4.3). Genes: adk (EII21_02055, A0A3P2A706)
  AMP + ATP = 2 ADP [RHEA:12973]

Sub-pathway: AMP from adenine
Step 1 of 1: adenine phosphoribosyltransferase (EC 2.4.2.7). Genes: apt (EII21_00615, A0A3P2ADP9)
  AMP + diphosphate = 5-phospho-alpha-D-ribose 1-diphosphate + adenine [RHEA:16609]
